A KEGG organism pathway
Organism: Methanocaldococcus vulcanius (Prokaryotes > Archaea > Methanobacteriota > Methanocaldococcus)
The steps and any description are KEGG's general ones. This genome's genes are matched to them by orthology.

Reaction sequence 1:
Step 1: Pyruvate => (R)-2-Methylmalate. Acetyl-CoA + Pyruvate + H2O <=> (R)-2-Methylmalate + CoA (R07399, EC 2.3.3.21). Catalysed by (R)-citramalate synthase: Metvu_0525.
Step 2: (R)-2-Methylmalate <=> 2-Methylmaleate. (R)-2-Methylmalate <=> 2-Methylmaleate + H2O (R03896, EC 4.2.1.35). Catalysed by 3-isopropylmalate/(R)-2-methylmalate dehydratase large subunit: Metvu_0932; 3-isopropylmalate/(R)-2-methylmalate dehydratase small subunit: Metvu_1183.
Step 3: 2-Methylmaleate <=> D-erythro-3-Methylmalate. 2-Methylmaleate + H2O <=> D-erythro-3-Methylmalate (R03898, EC 4.2.1.35). Catalysed by 3-isopropylmalate/(R)-2-methylmalate dehydratase large subunit: Metvu_0932; 3-isopropylmalate/(R)-2-methylmalate dehydratase small subunit: Metvu_1183.
Step 4: D-erythro-3-Methylmalate <=> 2-Oxobutanoate. 2-Oxobutanoate + CO2 + NADH + H+ <=> D-erythro-3-Methylmalate + NAD+ (R00994, EC 1.1.1.85). Catalysed by 3-isopropylmalate dehydrogenase: Metvu_0636.

Further reactions:
  Pyruvate => (S)-2-Acetolactate. (S)-2-Acetolactate + CO2 <=> 2 Pyruvate (R00226, EC 2.2.1.6). Catalysed by acetolactate synthase I/II/III large subunit: Metvu_0923, Metvu_1395; acetolactate synthase I/III small subunit: Metvu_1653.
  Itaconate <=> Itaconyl-CoA. ATP + Itaconate + CoA <=> ADP + Orthophosphate + Itaconyl-CoA (R02404, EC 6.2.1.5). Catalysed by succinyl-CoA synthetase alpha subunit: Metvu_0393; succinyl-CoA synthetase beta subunit: Metvu_1599.

The pathway described above: C5-Branched dibasic acid metabolism - Methanocaldococcus vulcanius
KEGG pathway mvu00660
Class: Metabolism > Carbohydrate metabolism

Modules complete in this genome:
  Isoleucine biosynthesis, pyruvate => 2-oxobutanoate (M00535)
